A KEGG organism pathway
Organism: Antarcticibacterium arcticum (Prokaryotes > Bacteria > Bacteroidota > Antarcticibacterium)
Derived from the reference map by orthology, which does not show that the pathway is active here.

Reaction sequence 1 (genes listed for only part of it)
1) L-Glutamate => N-Acetyl-L-glutamate. Reaction R00259. No gene is listed for this step.
2) N-Acetyl-L-glutamate => N-Acetyl-L-glutamate 5-phosphate. ATP + N-Acetyl-L-glutamate <=> ADP + N-Acetyl-L-glutamate 5-phosphate (R02649, EC 2.7.2.8). Catalysed by acetylglutamate kinase: argB (FK178_01420).
3) N-Acetyl-L-glutamate 5-phosphate => N-Acetyl-L-glutamate 5-semialdehyde. N-Acetyl-L-glutamate 5-semialdehyde + Orthophosphate + NADP+ <=> N-Acetyl-L-glutamate 5-phosphate + NADPH + H+ (R03443, EC 1.2.1.38). Catalysed by N-acetyl-gamma-glutamyl-phosphate reductase: FK178_01405.
4) N-Acetyl-L-glutamate 5-semialdehyde => N-Acetylornithine. N-Acetylornithine + 2-Oxoglutarate <=> N-Acetyl-L-glutamate 5-semialdehyde + L-Glutamate (R02283, EC 2.6.1.11). Catalysed by acetylornithine/N-succinyldiaminopimelate aminotransferase: FK178_01410, FK178_06690.
5) N-Acetylornithine + Carbamoyl phosphate => N-Acetyl-L-citrulline. Reaction R07245. No gene is listed for this step.
6) N-Acetyl-L-citrulline => L-Citrulline. N-Acetyl-L-citrulline + H2O <=> Acetate + L-Citrulline (R09107, EC 3.5.1.16). Catalysed by acetylornithine deacetylase: FK178_01425.
7) L-Citrulline + L-Aspartate => N-(L-Arginino)succinate. ATP + L-Citrulline + L-Aspartate <=> AMP + Diphosphate + N-(L-Arginino)succinate (R01954, EC 6.3.4.5). Catalysed by argininosuccinate synthase: FK178_01400.
8) N-(L-Arginino)succinate => L-Arginine + Fumarate. N-(L-Arginino)succinate <=> Fumarate + L-Arginine (R01086, EC 4.3.2.1). Catalysed by argininosuccinate lyase: argH (FK178_01430).

Reaction sequence 2 (genes listed for only part of it)
1) Ammonia => L-Glutamine. ATP + L-Glutamate + Ammonia <=> ADP + Orthophosphate + L-Glutamine (R00253, EC 6.3.1.2). Catalysed by glutamine synthetase: FK178_08955.
2) L-Glutamine => Carbamoyl phosphate. 2 ATP + L-Glutamine + HCO3- + H2O <=> 2 ADP + Orthophosphate + L-Glutamate + Carbamoyl phosphate (R00575, EC 6.3.5.5). Catalysed by carbamoyl-phosphate synthase large subunit: carB (FK178_05750); carbamoyl-phosphate synthase small subunit: carA (FK178_14680).
3) Carbamoyl phosphate => L-Citrulline. Reaction R01398. No gene is listed for this step.
4) L-Citrulline => N-(L-Arginino)succinate. Reaction R01954 (FK178_01400), as in step 7 of reaction sequence 1.
5) N-(L-Arginino)succinate => L-Arginine. Reaction R01086 (argH), as in step 8 of reaction sequence 1.
6) L-Arginine => CO2 + Ammonia. Reaction R13308. No gene is listed for this step.

Further reactions
  N-Acetylornithine => L-Ornithine. N-Acetylornithine + H2O <=> Acetate + L-Ornithine (R00669, EC 3.5.1.16). Catalysed by acetylornithine deacetylase: FK178_01425.
  L-Glutamate <=> Ammonia. L-Glutamate + NADP+ + H2O <=> 2-Oxoglutarate + Ammonia + NADPH + H+ (R00248, EC 1.4.1.4). Catalysed by glutamate dehydrogenase (NADP+): FK178_12860.
  L-Glutamine => Ammonia. L-Glutamine + H2O <=> L-Glutamate + Ammonia (R00256, EC 3.5.1.2, 6.3.5.5). Catalysed by glutaminase: FK178_00275; carbamoyl-phosphate synthase large subunit: carB; carbamoyl-phosphate synthase small subunit: carA.
  2-Oxoglutarate => L-Glutamate. L-Aspartate + 2-Oxoglutarate <=> Oxaloacetate + L-Glutamate (R00355, EC 2.6.1.1). Catalysed by aspartate aminotransferase: FK178_00100, FK178_00420.

This pathway is Arginine biosynthesis - Antarcticibacterium arcticum.
KEGG pathway anp00220
Class: Metabolism > Amino acid metabolism
